AALP_AA5G037600 targets
Arabis alpina, PlantRegMap

Method: promoter motif matches that lie in conserved elements or pass the FunTFBS conservation filter

Targets with a functional binding site (FunTFBS) (24):
AALP_AA2G262700, AALP_AA6G263100, AALP_AA3G300500, AALP_AA3G223600, AALP_AA8G158000, AALP_AA2G117600, AALP_AA8G226400, AALP_AA6G328500, AALP_AA3G062800, AALP_AA8G425800, AALP_AA4G243300, AALP_AA8G393200, AALP_AAs50253U000400, AALP_AA5G053700, AALP_AA8G516900, AALP_AA8G477100, AALP_AA4G019500, AALP_AA1G037400, AALP_AA7G193400, AALP_AA5G235200, AALP_AA8G226500, AALP_AA3G204800, AALP_AA8G062200, AALP_AA2G088300

Targets with a motif in a conserved element (203):
AALP_AA1G055300 AALP_AA6G002900 AALP_AA3G296300 AALP_AA1G143000 AALP_AA1G251500 AALP_AA7G143400 AALP_AA6G056100 AALP_AA1G131200 AALP_AA8G079500 AALP_AA3G153600 AALP_AA7G114400 AALP_AA8G446500 AALP_AA1G318100 AALP_AA2G080500 AALP_AA3G341200 AALP_AA8G360600 AALP_AA2G115700 AALP_AAs60001U000100 AALP_AA5G255300 AALP_AA8G093700 AALP_AA3G004700 AALP_AA8G098700 AALP_AA3G169400 AALP_AA5G246100 AALP_AA8G349200
AALP_AA8G021100 AALP_AA1G169300 AALP_AA8G246800 AALP_AA8G348700 AALP_AA5G094700 AALP_AA3G136300 AALP_AA5G121600 AALP_AA7G109300 AALP_AA5G088200 AALP_AA4G064500 AALP_AA5G272700 AALP_AA6G294300 AALP_AA7G121900 AALP_AA3G219800 AALP_AA1G212100 AALP_AA6G105800 AALP_AA8G000300 AALP_AA7G065900 AALP_AA2G113800 AALP_AA7G275800 AALP_AA8G000200 AALP_AA7G100000 AALP_AA8G180000 AALP_AA7G193200 AALP_AA8G134200
AALP_AA4G213000 AALP_AA8G152800 AALP_AA3G004800 AALP_AA1G056200 AALP_AA6G162800 AALP_AA5G104000 AALP_AA8G211000 AALP_AA6G051300 AALP_AA1G311200 AALP_AA6G266600 AALP_AA8G091100 AALP_AA6G335400 AALP_AA3G349000 AALP_AA8G394600 AALP_AA7G018500 AALP_AA5G225900 AALP_AA5G267500 AALP_AA8G131300 AALP_AA1G312000 AALP_AA1G292600 AALP_AA2G238000 AALP_AA8G332100 AALP_AA8G085900 AALP_AA8G083200 AALP_AA8G019300
AALP_AA8G049000 AALP_AA8G498500 AALP_AA5G066800 AALP_AA6G009000 AALP_AA1G213700 AALP_AA5G292500 AALP_AA8G129200 AALP_AA5G026700 AALP_AA8G016900 AALP_AA8G456700 AALP_AA5G175900 AALP_AA4G246200 AALP_AA1G278400 AALP_AA8G275500 AALP_AA3G100500 AALP_AA5G232900 AALP_AA6G043900 AALP_AA4G216100 AALP_AA8G334200 AALP_AA8G363000 AALP_AA1G093200 AALP_AA8G095100 AALP_AA3G049200 AALP_AA2G229000 AALP_AA1G072900
AALP_AA8G044000 AALP_AA2G258900 AALP_AA1G108500 AALP_AA3G202100 AALP_AA3G192700 AALP_AA8G380100 AALP_AA8G217600 AALP_AA8G243400 AALP_AA1G028500 AALP_AA8G048900 AALP_AA8G160500 AALP_AA8G449200 AALP_AA3G054000 AALP_AA8G432300 AALP_AA6G157200 AALP_AA1G131100 AALP_AA6G010600 AALP_AA1G308800 AALP_AA3G085100 AALP_AAs52369U000300 AALP_AA5G018600 AALP_AA3G100600 AALP_AA3G070900 AALP_AA1G292300 AALP_AA1G287000
AALP_AA1G216700 AALP_AA7G141300 AALP_AA5G093200 AALP_AA2G237200 AALP_AA1G011200 AALP_AA7G036400 AALP_AA6G040400 AALP_AA5G222800 AALP_AAs47561U001000 AALP_AA5G136200 AALP_AA8G151400 AALP_AA8G118800 AALP_AA8G091200 AALP_AA5G101400 AALP_AA8G074800 AALP_AA6G324400 AALP_AA3G226300 AALP_AA3G183000 AALP_AA7G233100 AALP_AA8G308100 AALP_AA2G199600 AALP_AA3G135600 AALP_AA7G083500 AALP_AA3G007500 AALP_AA7G076200
AALP_AA8G348800 AALP_AA8G013800 AALP_AA5G198500 AALP_AA3G049900 AALP_AA3G277800 AALP_AA8G502800 AALP_AA4G104000 AALP_AA8G454600 AALP_AA7G240400 AALP_AA5G130500 AALP_AA7G116300 AALP_AA3G055500 AALP_AA8G263100 AALP_AA3G142400 AALP_AA7G104100 AALP_AA8G201100 AALP_AA6G000800 AALP_AA2G097000 AALP_AAs55729U000200 AALP_AA3G246100 AALP_AA5G243000 AALP_AA2G015600 AALP_AA8G007600 AALP_AA6G183800 AALP_AA6G057300
AALP_AA3G115600 AALP_AA7G126100 AALP_AA8G346000 AALP_AA8G329700 AALP_AA1G018900 AALP_AA4G057900 AALP_AA4G132500 AALP_AA3G038700 AALP_AA8G342100 AALP_AA1G103000 AALP_AA6G353500 AALP_AA8G314000 AALP_AA8G432800 AALP_AA8G263800 AALP_AA1G276400 AALP_AA8G060400 AALP_AA8G110600 AALP_AA8G030400 AALP_AA4G089800 AALP_AA1G326600 AALP_AA7G274700 AALP_AA1G055400 AALP_AA5G050700 AALP_AA7G208700 AALP_AA5G201800
AALP_AA8G380000 AALP_AA5G088300 AALP_AA1G066500
